Pathway: Ribosome - Desulfobulbus propionicus
KEGG pathway dpr03010
Organism: Desulfobulbus propionicus (Prokaryotes > Bacteria > Thermodesulfobacteriota > Desulfobulbus)
Genes are placed on KEGG's reference pathway by orthology. The organism may not use every step.
Class: Genetic Information Processing > Translation

Genes
Despr_R0039: 16S ribosomal RNA [K01977]
Despr_R0043: 16S ribosomal RNA [K01977]
Despr_R0036: 23S ribosomal RNA [K01980]
Despr_R0046: 23S ribosomal RNA [K01980]
Despr_R0035: 5S ribosomal RNA [K01985]
Despr_R0047: 5S ribosomal RNA [K01985]
Despr_0041: SSU ribosomal protein S1P [K02945]
Despr_2787: SSU ribosomal protein S1P [K02945]
Despr_0816: SSU ribosomal protein S2P [K02967]
Despr_0797: SSU ribosomal protein S3P [K02982]
Despr_0812: SSU ribosomal protein S4P [K02986]
Despr_0804: SSU ribosomal protein S5P [K02988]
Despr_1827: ribosomal protein S6 [K02990]
Despr_0787: SSU ribosomal protein S7P [K02992]
Despr_0802: SSU ribosomal protein S8P [K02994]
Despr_0947: SSU ribosomal protein S9P [K02996]
Despr_0790: SSU ribosomal protein S10P [K02946]
Despr_0811: SSU ribosomal protein S11P [K02948]
Despr_0786: SSU ribosomal protein S12P [K02950]
Despr_0810: SSU ribosomal protein S13P [K02952]
Despr_2919: SSU ribosomal protein S15P [K02956]
Despr_2390: SSU ribosomal protein S16P [K02959]
Despr_1828: SSU ribosomal protein S18P [K02963]
Despr_0795: SSU ribosomal protein S19P [K02965]
Despr_1409: SSU ribosomal protein S20P [K02968]
Despr_2925: SSU ribosomal protein S21P [K02970]
Despr_0781: LSU ribosomal protein L1P [K02863]
Despr_0794: LSU ribosomal protein L2P [K02886]
Despr_0791: LSU ribosomal protein L3P [K02906]
Despr_0792: LSU ribosomal protein L4P [K02926]
Despr_0801: LSU ribosomal protein L5P [K02931]
Despr_0803: LSU ribosomal protein L6P [K02933]
Despr_1830: LSU ribosomal protein L9P [K02939]
Despr_0782: LSU ribosomal protein L10P [K02864]
Despr_0780: LSU ribosomal protein L11P [K02867]
Despr_0783: LSU ribosomal protein L12P [K02935]
Despr_0948: LSU ribosomal protein L13P [K02871]
Despr_0799: LSU ribosomal protein L14P [K02874]
Despr_0806: LSU ribosomal protein L15P [K02876]
Despr_0798: LSU ribosomal protein L16P [K02878]
Despr_0814: LSU ribosomal protein L17P [K02879]
Despr_2385: LSU ribosomal protein L19P [K02884]
Despr_1425: LSU ribosomal protein L20P [K02887]
Despr_1082: LSU ribosomal protein L21P [K02888]
Despr_0796: LSU ribosomal protein L22P [K02890]
Despr_0793: LSU ribosomal protein L23P [K02892]
Despr_0800: LSU ribosomal protein L24P [K02895]
Despr_2482: ribosomal 5S rRNA E-loop binding protein Ctc/L25/TL5 [K02897]
Despr_1083: LSU ribosomal protein L27P [K02899]
Despr_2502: LSU ribosomal protein L28P [K02902]
Despr_0805: LSU ribosomal protein L30P [K02907]
Despr_2476: LSU ribosomal protein L31P [K02909]
Despr_2017: LSU ribosomal protein L32P [K02911]
Despr_0777: LSU ribosomal protein L33P [K02913]
Despr_1424: LSU ribosomal protein L35P [K02916]
